Gut microbiome atlas model msp_1041: Butanoate metabolism
Organism: unclassified Blautia (metagenomic species pangenome msp_1041)
6 reactions.
The model file names no subsystems; reactions are grouped by the subsystem or pathway that their identifiers have in BiGG, VMH, KEGG or MetaCyc, so a group may be only a fragment of its pathway.

1. butyraldehyde:NAD+ oxidoreductase (CoA-acetylating), EC 1.2.1.10, 1.2.1.57
   NAD + CoA + Butanal -> NADH + H+ + Butyryl-CoA  (cytosol)

2. 4-Hydroxybutanoate:NAD+ oxidoreductase, EC 1.1.1.61
   NADH + H+ + 4-Oxobutanoate -> NAD + 4-Hydroxybutanoate  (cytosol)

3. acetyl-CoA: 4-hydroxybutanoate CoA transferase, EC 2.8.3.-
   Acetyl-CoA + 4-Hydroxybutanoate <-> Acetate + 4-Hydroxybutyryl-CoA  (cytosol)

4. 4-hydroxybutyryl-CoA dehydratase, EC 4.2.1.120
   4-Hydroxybutyryl-CoA <-> H2O + 3-Butenoyl-CoA  (cytosol)

5. Vinylacetyl-CoA delta3-delta2-isomerase, EC 5.3.3.3
   3-Butenoyl-CoA <-> Crotonyl-CoA  (cytosol)

6. 3-Butyn-1-al:NAD+ oxidoreductase, EC 1.2.1.3
   H2O + NAD + 3-Butyn-1-al -> NADH + 2 H+ + 3-Butynoate  (cytosol)